Protein lipoylation via endogenous pathway in Geobacter anodireducens

Class: Protein modification. Proteins placed by automatic annotation (unreviewed entries).

Sub-pathway: protein N(6)-(lipoyl)lysine from octanoyl-[acyl-carrier-protein]
Step 1 of 2: lipoyl(octanoyl) transferase (EC 2.3.1.181). Genes: lipB (SE37_03110, A0A0C1QSZ4)
  octanoyl-[ACP] + L-lysyl-[protein] = N(6)-octanoyl-L-lysyl-[protein] + holo-[ACP] + H(+) [RHEA:17665]
Step 2 of 2: lipoyl synthase (EC 2.8.1.8). Genes: lipA (SE37_16195, A0A0C1U922)
  [[Fe-S] cluster scaffold protein carrying a second [4Fe-4S](2+) cluster] + N(6)-octanoyl-L-lysyl-[protein] + 2 oxidized [2Fe-2S]-[ferredoxin] + 2 S-adenosyl-L-methionine + 4 H(+) = [[Fe-S] cluster scaffold protein] + N(6)-[(R)-dihydrolipoyl]-L-lysyl-[protein] + 4 Fe(3+) + 2 hydrogen sulfide + 2 5'-deoxyadenosine + 2 L-methionine + 2 reduced [2Fe-2S]-[ferredoxin] [RHEA:16585]
